Organism: Miscanthus sinensis
Source: MapMan bin assignment (PLAZA 5.0)

Genes assigned to this bin (335):
Misin01G033600 Misin01G044400 Misin01G049100 Misin01G064800 Misin01G068000 Misin01G075000 Misin01G080000 Misin01G094800 Misin01G097500 Misin01G128800 Misin01G129400 Misin01G139500 Misin01G151600 Misin01G249500 Misin01G270000 Misin01G283300 Misin01G329200 Misin01G339200 Misin01G375700 Misin01G396600 Misin01G410200 Misin01G416600 Misin01G425300 Misin01G426700 Misin01G452400
Misin01G466500 Misin01G492400 Misin01G497100 Misin01G505600 Misin02G020000 Misin02G027800 Misin02G033000 Misin02G057100 Misin02G061200 Misin02G074300 Misin02G081700 Misin02G085200 Misin02G126700 Misin02G126800 Misin02G135600 Misin02G143800 Misin02G223600 Misin02G233900 Misin02G262800 Misin02G273000 Misin02G296300 Misin02G321800 Misin02G322700 Misin02G331500 Misin02G365300
Misin02G366600 Misin02G383700 Misin02G399000 Misin02G421100 Misin02G423200 Misin02G440100 Misin02G450200 Misin02G459900 Misin02G460200 Misin02G492900 Misin02G506900 Misin03G015200 Misin03G016700 Misin03G046300 Misin03G056800 Misin03G084000 Misin03G163500 Misin03G163800 Misin03G167500 Misin03G187300 Misin03G193200 Misin03G193700 Misin03G196400 Misin03G198300 Misin03G203300
Misin03G216400 Misin03G221700 Misin03G246500 Misin03G246600 Misin03G248000 Misin03G287800 Misin03G303100 Misin03G303300 Misin03G328900 Misin03G345100 Misin03G368300 Misin04G004200 Misin04G048600 Misin04G055800 Misin04G064400 Misin04G078900 Misin04G081800 Misin04G108400 Misin04G189600 Misin04G192700 Misin04G211800 Misin04G214500 Misin04G217300 Misin04G228100 Misin04G236800
Misin04G243500 Misin04G249700 Misin04G249800 Misin04G281900 Misin04G311900 Misin04G316000 Misin04G319900 Misin04G339700 Misin04G366500 Misin05G000800 Misin05G008200 Misin05G011800 Misin05G021600 Misin05G033400 Misin05G065800 Misin05G083900 Misin05G095800 Misin05G097800 Misin05G098000 Misin05G100900 Misin05G170700 Misin05G172900 Misin05G190600 Misin05G203700 Misin05G260300
Misin05G290000 Misin05G295600 Misin05G296800 Misin05G321800 Misin05G355400 Misin05G374800 Misin05G404000 Misin05G412000 Misin06G000800 Misin06G022200 Misin06G026100 Misin06G037400 Misin06G046200 Misin06G050000 Misin06G051500 Misin06G055300 Misin06G083300 Misin06G119800 Misin06G165700 Misin06G170200 Misin06G198300 Misin06G209500 Misin06G243400 Misin06G244400 Misin06G311500
Misin06G365900 Misin06G371500 Misin06G398900 Misin07G012800 Misin07G019100 Misin07G094800 Misin07G111500 Misin07G118300 Misin07G131400 Misin07G151800 Misin07G162100 Misin07G180300 Misin07G186700 Misin07G199400 Misin07G202900 Misin07G215500 Misin07G230000 Misin07G244400 Misin07G253800 Misin07G281200 Misin07G285000 Misin07G304300 Misin07G304600 Misin07G336600 Misin07G368500
Misin07G371600 Misin07G395900 Misin07G423600 Misin07G437600 Misin07G452300 Misin07G456500 Misin07G460600 Misin07G463500 Misin07G472200 Misin07G479900 Misin07G497000 Misin07G521500 Misin07G525100 Misin07G532100 Misin08G010300 Misin08G028300 Misin08G062200 Misin08G077600 Misin08G110400 Misin08G159300 Misin08G170700 Misin08G236100 Misin08G246100 Misin08G247000 Misin08G252400
Misin08G256100 Misin08G258600 Misin08G268600 Misin08G271800 Misin08G301600 Misin08G309100 Misin08G322500 Misin09G114200 Misin09G136800 Misin10G110900 Misin10G154500 Misin10G173100 Misin11G032600 Misin11G032700 Misin11G043400 Misin11G086900 Misin11G120000 Misin11G126100 Misin11G169800 Misin11G169900 Misin11G197800 Misin11G202200 Misin11G214300 Misin11G224300 Misin11G232000
Misin11G238600 Misin12G044500 Misin12G044600 Misin12G051900 Misin12G077300 Misin12G078200 Misin12G089700 Misin12G128900 Misin12G133100 Misin12G177000 Misin12G177400 Misin12G202600 Misin12G217700 Misin12G237500 Misin12G245800 Misin12G259200 Misin13G001500 Misin13G044200 Misin13G073000 Misin13G103400 Misin13G111800 Misin13G134600 Misin13G138800 Misin13G168600 Misin13G183300
Misin13G195900 Misin13G197000 Misin14G139900 Misin14G142400 Misin14G153200 Misin14G159900 Misin15G081500 Misin15G158600 Misin15G164700 Misin15G164900 Misin15G176300 Misin15G195300 Misin16G050400 Misin16G059800 Misin16G079800 Misin16G083000 Misin16G083100 Misin16G092700 Misin16G095700 Misin16G103800 Misin16G156000 Misin16G191100 Misin16G217000 Misin16G258600 Misin16G263800
Misin17G058000 Misin17G066400 Misin17G066500 Misin17G071500 Misin17G088700 Misin17G095800 Misin17G104400 Misin17G112200 Misin17G166700 Misin17G191800 Misin17G218200 Misin17G259000 Misin18G057200 Misin18G059600 Misin18G071800 Misin18G100100 Misin18G149100 Misin18G155300 Misin18G175800 Misin18G176600 Misin18G186000 Misin18G211500 Misin18G268700 Misin19G054000 Misin19G056800
Misin19G075100 Misin19G076400 Misin19G099000 Misin19G143800 Misin19G147100 Misin19G162300 Misin19G163100 Misin19G183100 Misin19G196200 Misin19G259400 MisinT060800 MisinT076200 MisinT114600 MisinT135000 MisinT155800 MisinT188300 MisinT194400 MisinT208500 MisinT218700 MisinT221900 MisinT227300 MisinT227800 MisinT247600 MisinT333000 MisinT345500
MisinT346400 MisinT386600 MisinT429100 MisinT443600 MisinT509500 MisinT510700 MisinT516000 MisinT524100 MisinT533800 MisinT536600

MapMan bin: RNA biosynthesis > transcriptional regulation > transcription factor (bHLH)
Identifier: 15.5.30
Parent bin: RNA biosynthesis > transcriptional regulation
